Transport, Outer Membrane in Prevotella paludivivens DSM 17968 JCM 13650
Subsystem of EMBL GEMs Prevotella paludivivens DSM 17968 JCM 13650, a genome-scale metabolic model of Prevotella paludivivens DSM 17968 JCM 13650. It holds 15 reactions and 5 genes.
The model file names no subsystems; reactions are grouped by the subsystem or pathway that their identifiers have in BiGG, VMH, KEGG or MetaCyc, so a group may be only a fragment of its pathway.

reaction | equation | compartment | EC | gene rule | PMID
3-methylbutanoic acid transport via diffusion (extracellular to periplasm) | 3-Methylbutanoic acid [extracellular space] <-> 3-Methylbutanoic acid [periplasm] | several | - | WP_018464731.1 | -
Arsenate transporter (extracellular to periplasm) | Arsenate [extracellular space] <-> Arsenate [periplasm] | several | - | WP_018464731.1 | -
Deoxyadenosine transport via diffusion (extracellular to periplasm) | Deoxyadenosine [extracellular space] <-> Deoxyadenosine [periplasm] | several | - | - | -
Deoxycytidine transport via diffusion (extracellular to periplasm) | Deoxycytidine [extracellular space] <-> Deoxycytidine [periplasm] | several | - | - | -
Deoxyuridine transport via diffusion (extracellular to periplasm) | Deoxyuridine [extracellular space] <-> Deoxyuridine [periplasm] | several | - | - | -
Fe-enterobactin transport via ton system (extracellular) | Fe-enterobactin [extracellular space] + H+ [periplasm] -> H+ [cytosol] + Fe-enterobactin [periplasm] | several | - | - | -
Guanine transport via diffusion (extracellular to periplasm) | Guanine [extracellular space] <-> Guanine [periplasm] | several | - | WP_018464731.1 | -
KDO(2)-lipid IV A transport via vector (periplasm to extracellular) | KDO(2)-lipid IV(A) [periplasm] -> KDO(2)-lipid IV(A) [extracellular space] | several | - | - | -
Protoheme transport irreversible out via diffusion (periplasm to extracellular) | Protoheme [periplasm] -> Protoheme [extracellular space] | several | - | - | -
Salmochelin S4 Fe III transport via ton system extracellular | H+ [periplasm] + Salmochelin-S4-Fe-III [extracellular space] -> H+ [cytosol] + Salmochelin-S4-Fe-III [periplasm] | several | - | - | -
Toluene  outer membrane porin transport | Toluene [extracellular space] <-> Toluene [periplasm] | several | - | WP_018464731.1 | -
Novobiocin transport via diffusion (extracellular to periplasm) | Novobiocin [extracellular space] <-> Novobiocin [periplasm] | several | - | none (spontaneous) | -
Novobiocin transport via TolC system | H+ [periplasm] + Novobiocin [periplasm] -> H+ [cytosol] + Novobiocin [extracellular space] | several | - | (WP_018462466.1 and WP_018463101.1 and WP_018464100.1) or (WP_018462466.1 and WP_018464100.1 and WP_025884054.1) | -
Rifampin transport via diffusion (extracellular to periplasm) | Rifampin [extracellular space] <-> Rifampin [periplasm] | several | - | none (spontaneous) | -
Rifampin transport via TolC system | H+ [periplasm] + Rifampin [periplasm] -> H+ [cytosol] + Rifampin [extracellular space] | several | - | (WP_018462466.1 and WP_018463101.1 and WP_018464100.1) or (WP_018462466.1 and WP_018464100.1 and WP_025884054.1) | -

Genes: WP_018464731.1, WP_018462466.1, WP_018463101.1, WP_018464100.1, WP_025884054.1